# Folate transport and metabolism - Bacillus halotolerans
KEGG pathway bht04981
Organism: Bacillus halotolerans (Prokaryotes > Bacteria > Bacilli > Bacillus)
The steps and any description are KEGG's general ones. This genome's genes are matched to them by orthology.
Only part of this genome's gene assignments is listed here.
Class: Organismal Systems > Digestive system

[Genes]
- DIC78_20590: dihydrofolate reductase [K00287; EC 1.5.1.3]
- DIC78_08810: homocysteine S-methyltransferase [K00547; EC 2.1.1.10]
- DIC78_20585: thymidylate synthase [K00560; EC 2.1.1.45]
- DIC78_12535: serine hydroxymethyltransferase [K00600; EC 2.1.2.1]
